MapMan bin: Vesicle trafficking > Golgi-ER retrograde trafficking > vesicle tethering > DSL1 tethering complex
Species: Brachypodium distachyon
Database: MapMan bin assignment (PLAZA 5.0)
Identifier: 22.2.3.2
Parent bin: Vesicle trafficking > Golgi-ER retrograde trafficking > vesicle tethering
Child terms with annotated genes: Vesicle trafficking > Golgi-ER retrograde trafficking > vesicle tethering > DSL1 tethering complex > component MAG2 (2); Vesicle trafficking > Golgi-ER retrograde trafficking > vesicle tethering > DSL1 tethering complex > component MIP1 (1); Vesicle trafficking > Golgi-ER retrograde trafficking > vesicle tethering > DSL1 tethering complex > component MIP2 (1); Vesicle trafficking > Golgi-ER retrograde trafficking > vesicle tethering > DSL1 tethering complex > component MIP3 (1)

Vesicle trafficking > Golgi-ER retrograde trafficking > vesicle tethering > DSL1 tethering complex > component MAG2 (2):
- LOC100831957 (RINT1-like protein MAG2)
- LOC100846655 (RINT1-like protein MAG2L)

Vesicle trafficking > Golgi-ER retrograde trafficking > vesicle tethering > DSL1 tethering complex > component MIP1 (1):
- LOC100823202 (centromere/kinetochore protein zw10 homolog)

Vesicle trafficking > Golgi-ER retrograde trafficking > vesicle tethering > DSL1 tethering complex > component MIP2 (1):
- LOC100824731 (MAG2-interacting protein 2)

Vesicle trafficking > Golgi-ER retrograde trafficking > vesicle tethering > DSL1 tethering complex > component MIP3 (1):
LOC100840770
